SUCO
Organism: Homo sapiens
Evidence: text mining, prediction, high-throughput screens or automatic expansion of pathway diagrams; not curated as such by hand
Identifier: Q9UBS9
Protein name: SUN domain-containing ossification factor

Text-mined or predicted regulation:
Transcription factors without a cited paper, each regulates transcription of SUCO: CEBPA, CTCF, E2F4, ESR1, ETS1, FOS, FOXA1, FOXP1, GATA2, GATA3, HNF4A, SPI1, STAT1, TFAP2C [PAZAR, DoRothEA confidence D]; GATA1, HMBOX1, ZNF217 [ReMap, DoRothEA confidence D]